Organism: Triticum aestivum
Source: MapMan bin assignment (PLAZA 5.0)

Genes assigned to this bin (57):
LOC100037609, LOC100127063, LOC100127064, LOC100127087, LOC123042842, LOC123043385, LOC123044490, LOC123046092, LOC123046093, LOC123051255, LOC123053974, LOC123054192, LOC123082530, LOC123087263, LOC123089630, LOC123100648, LOC123102672, LOC123103482, LOC123107567, LOC123108452, LOC123111686, LOC123112894, LOC123114492, LOC123114513, LOC123117899,
LOC123122408, LOC123124480, LOC123124695, LOC123126226, LOC123126309, LOC123126313, LOC123127707, LOC123127916, LOC123129089, LOC123129091, LOC123131966, LOC123133669, LOC123134838, LOC123137541, LOC123137719, LOC123139985, LOC123139986, LOC123141056, LOC123144885, LOC123145007, LOC123146259, LOC123146261, LOC123150584, LOC123158876, LOC123159053,
LOC123159910, LOC123160121, LOC123166859, LOC123188198, LOC123189869, LOC123190082, TraesCS4B03G0060500

MapMan bin: Solute transport > channels > MIP family > plasma membrane intrinsic protein (PIP)
Identifier: 24.3.1.2
Parent bin: Solute transport > channels > MIP family
